Halomonas_stevensii_CORRECTED (javiersolerasanchez/TFG_MicrobialCommunity): Sphingolipid metabolism
Organism: Vreelandella stevensii
3 reactions.
The model file names no subsystems; reactions are grouped by the subsystem or pathway that their identifiers have in BiGG, VMH, KEGG or MetaCyc, so a group may be only a fragment of its pathway.

1. Reaction Added from: gene association: original name:3-sn-phosphatidate phosphohydrolase added from:Halomonas_stevensii_SEED_model, EC 3.1.3.-, 3.1.3.4
   H2O [cytosol_0] + Sphingosine 1-phosphate [cytosol] => Phosphate [cytosol_0] + H+ [cytosol_0] + Sphingoid [cytosol]

2. Reaction Added from: gene association: original name:3-sn-phosphatidate phosphohydrolase added from:Halomonas_stevensii_SEED_model, EC 3.1.3.-, 3.1.3.4
   H2O [cytosol_0] + Sphinganine 1-phosphate [cytosol] => Phosphate [cytosol_0] + H+ [cytosol_0] + Sphinganine [cytosol]

3. Reaction Added from: gene association: original name:3-sn-phosphatidate phosphohydrolase added from:Halomonas_stevensii_SEED_model, EC 3.1.3.-, 3.1.3.4
   H2O [cytosol_0] + Ceramide phosphate [cytosol] => Phosphate [cytosol_0] + H+ [cytosol_0] + Ceramide [cytosol]